Organism: Asparagus officinalis
Source: MapMan bin assignment (PLAZA 5.0)

Genes assigned to this bin (2):
- evm.TU.AsparagusV1_04.2490.V1.1
- evm.TU.AsparagusV1_05.2538.V1.1

MapMan bin: Solute transport > carrier-mediated transport > DMT superfamily > NST-TPT group > nucleotide sugar transporter (UTR7)
Identifier: 24.2.1.1.8
Parent bin: Solute transport > carrier-mediated transport > DMT superfamily > NST-TPT group
